Pathway: O-Antigen nucleotide sugar biosynthesis - Psychrobacter cibarius
KEGG pathway pcia00541
Organism: Psychrobacter cibarius (Prokaryotes > Bacteria > other Gammaproteobacteria > Psychrobacter)
The steps and any description are KEGG's general ones. This genome's genes are matched to them by orthology.
Class: Metabolism > Glycan biosynthesis and metabolism

[CMP-KDO biosynthesis, ribulose-5P => CMP-KDO (module M00063, complete in this genome)]
Step 1: D-Ribulose 5-phosphate <=> D-Arabinose 5-phosphate. D-Arabinose 5-phosphate <=> D-Ribulose 5-phosphate (R01530, EC 5.3.1.13). Catalysed by arabinose-5-phosphate isomerase: Q6344_07795.
Step 2: D-Arabinose 5-phosphate => 3-Deoxy-D-manno-octulosonate 8-phosphate. 3-Deoxy-D-manno-octulosonate 8-phosphate + Orthophosphate <=> Phosphoenolpyruvate + D-Arabinose 5-phosphate + H2O (R03254, EC 2.5.1.55). Catalysed by 2-dehydro-3-deoxyphosphooctonate aldolase (KDO 8-P synthase): kdsA (Q6344_11080).
Step 3: 3-Deoxy-D-manno-octulosonate 8-phosphate => 3-Deoxy-D-manno-octulosonate. 3-Deoxy-D-manno-octulosonate 8-phosphate + H2O <=> 3-Deoxy-D-manno-octulosonate + Orthophosphate (R03350, EC 3.1.3.45). Catalysed by 3-deoxy-D-manno-octulosonate 8-phosphate phosphatase (KDO 8-P phosphatase): Q6344_07790.
Step 4: 3-Deoxy-D-manno-octulosonate => CMP-3-deoxy-D-manno-octulosonate. CTP + 3-Deoxy-D-manno-octulosonate <=> Diphosphate + CMP-3-deoxy-D-manno-octulosonate (R03351, EC 2.7.7.38). Catalysed by 3-deoxy-manno-octulosonate cytidylyltransferase (CMP-KDO synthetase): kdsB (Q6344_05465).

[UDP-ManNAcA biosynthesis, UDP-GlcNAc => UDP-ManNAcA (module M01014, complete in this genome)]
Step 1: UDP-N-acetyl-alpha-D-glucosamine <=> UDP-N-acetyl-D-mannosamine (R00420, EC 5.1.3.14). Catalysed by UDP-N-acetylglucosamine 2-epimerase (non-hydrolysing): wecB (Q6344_00685).
Step 2: UDP-N-acetyl-D-mannosamine => UDP-N-acetyl-D-mannosaminouronate. UDP-N-acetyl-D-mannosamine + 2 NAD+ + H2O <=> UDP-N-acetyl-D-mannosaminouronate + 2 NADH + 2 H+ (R03317, EC 1.1.1.336). Catalysed by UDP-N-acetyl-D-mannosaminuronic acid dehydrogenase: wecC (Q6344_00690).

[Further reactions]
* UDP-glucose => UDP-glucuronate. UDP-glucose + H2O + 2 NAD+ <=> UDP-glucuronate + 2 NADH + 2 H+ (R00286, EC 1.1.1.22). Catalysed by UDPglucose 6-dehydrogenase: Q6344_00730, Q6344_06145.
* D-Glucose 1-phosphate <=> UDP-glucose. UTP + D-Glucose 1-phosphate <=> Diphosphate + UDP-glucose (R00289, EC 2.7.7.9). Catalysed by UTP--glucose-1-phosphate uridylyltransferase: Q6344_00720.
* N-Acetyl-alpha-D-glucosamine 1-phosphate => UDP-N-acetyl-alpha-D-glucosamine. UTP + N-Acetyl-alpha-D-glucosamine 1-phosphate <=> Diphosphate + UDP-N-acetyl-alpha-D-glucosamine (R00416, EC 2.7.7.23). Catalysed by bifunctional UDP-N-acetylglucosamine pyrophosphorylase / glucosamine-1-phosphate N-acetyltransferase: glmU (Q6344_13930).

[Modules complete in this genome]
* CMP-KDO biosynthesis, ribulose-5P => CMP-KDO (M00063)
* UDP-ManNAcA biosynthesis, UDP-GlcNAc => UDP-ManNAcA (M01014)
